Pathway: Carbon fixation in photosynthetic organisms - Francisella uliginis
KEGG pathway frx00710
Organism: Francisella uliginis (Prokaryotes > Bacteria > other Gammaproteobacteria > Francisella)
Projected from a reference pathway through KEGG orthologs, so not all of it need apply to this organism.
Class: Metabolism > Energy metabolism

## CAM (Crassulacean acid metabolism), dark (module M00168, complete in this genome)
1) Phosphoenolpyruvate + CO2 => Oxaloacetate. Orthophosphate + Oxaloacetate <=> H2O + Phosphoenolpyruvate + CO2 (R00345, EC 4.1.1.31). Catalysed by phosphoenolpyruvate carboxylase: F7310_01155.
2) Oxaloacetate => (S)-Malate. (S)-Malate + NAD+ <=> Oxaloacetate + NADH + H+ (R00342, EC 1.1.1.37). Catalysed by malate dehydrogenase: F7310_05410.

## Reductive pentose phosphate cycle (Calvin cycle) (module M00165, partly present)
1) CO2 + D-Ribulose 1,5-bisphosphate => 3-Phospho-D-glycerate. Reaction R00024. No gene is listed for this step.
2) 3-Phospho-D-glycerate => 3-Phospho-D-glyceroyl phosphate. ATP + 3-Phospho-D-glycerate <=> ADP + 3-Phospho-D-glyceroyl phosphate (R01512, EC 2.7.2.3). Catalysed by phosphoglycerate kinase: F7310_07300.
3) 3-Phospho-D-glyceroyl phosphate => D-Glyceraldehyde 3-phosphate. D-Glyceraldehyde 3-phosphate + Orthophosphate + NAD+ <=> 3-Phospho-D-glyceroyl phosphate + NADH + H+ (R01061, EC 1.2.1.12). Catalysed by glyceraldehyde 3-phosphate dehydrogenase (phosphorylating): F7310_07305.
4) D-Glyceraldehyde 3-phosphate <=> Glycerone phosphate (R01015, EC 5.3.1.1). Catalysed by triosephosphate isomerase (TIM): F7310_09320.
5) D-Glyceraldehyde 3-phosphate + Glycerone phosphate => D-Fructose 1,6-bisphosphate. D-Fructose 1,6-bisphosphate <=> Glycerone phosphate + D-Glyceraldehyde 3-phosphate (R01068, EC 4.1.2.13). Catalysed by fructose-bisphosphate aldolase, class II: F7310_07290.
6) D-Fructose 1,6-bisphosphate => D-Fructose 6-phosphate. D-Fructose 1,6-bisphosphate + H2O <=> D-Fructose 6-phosphate + Orthophosphate (R00762, EC 3.1.3.11). Catalysed by fructose-1,6-bisphosphatase II: F7310_01695.
7) D-Fructose 6-phosphate + D-Glyceraldehyde 3-phosphate <=> D-Erythrose 4-phosphate + D-Xylulose 5-phosphate (R01067, EC 2.2.1.1). Catalysed by transketolase: F7310_07310.
8) D-Erythrose 4-phosphate + Glycerone phosphate => Sedoheptulose 1,7-bisphosphate. Sedoheptulose 1,7-bisphosphate <=> Glycerone phosphate + D-Erythrose 4-phosphate (R01829, EC 4.1.2.13). Catalysed by fructose-bisphosphate aldolase, class II: F7310_07290.
9) From the product of step 7: D-Erythrose 4-phosphate + D-Fructose 6-phosphate => Sedoheptulose 7-phosphate + D-Glyceraldehyde 3-phosphate. Sedoheptulose 7-phosphate + D-Glyceraldehyde 3-phosphate <=> D-Erythrose 4-phosphate + D-Fructose 6-phosphate (R08575, EC 2.2.1.2). Catalysed by transaldolase: F7310_05930.
10) From the product of step 8: Sedoheptulose 1,7-bisphosphate => Sedoheptulose 7-phosphate. Reaction R01845. No gene is listed for this step.
11) Sedoheptulose 7-phosphate + D-Glyceraldehyde 3-phosphate <=> D-Ribose 5-phosphate + D-Xylulose 5-phosphate (R01641, EC 2.2.1.1). Catalysed by transketolase: F7310_07310.
12) D-Ribose 5-phosphate <=> D-Ribulose 5-phosphate (R01056, EC 5.3.1.6). Catalysed by ribose 5-phosphate isomerase A: F7310_06600.
13) From the product of step 11: D-Xylulose 5-phosphate => D-Ribulose 5-phosphate. D-Ribulose 5-phosphate <=> D-Xylulose 5-phosphate (R01529, EC 5.1.3.1). Catalysed by ribulose-phosphate 3-epimerase: F7310_06830.
14) D-Ribulose 5-phosphate => D-Ribulose 1,5-bisphosphate. Reaction R01523. No gene is listed for this step.

## Further reactions
* Pyruvate => Phosphoenolpyruvate. ATP + Pyruvate + Orthophosphate <=> AMP + Phosphoenolpyruvate + Diphosphate (R00206, EC 2.7.9.1). Catalysed by pyruvate, orthophosphate dikinase: F7310_00280.
* Oxaloacetate => Phosphoenolpyruvate. ATP + Oxaloacetate <=> ADP + Phosphoenolpyruvate + CO2 (R00341, EC 4.1.1.49). Catalysed by phosphoenolpyruvate carboxykinase (ATP): F7310_07845.

## Modules complete in this genome
* CAM (Crassulacean acid metabolism), dark (M00168)
